Phospholipid metabolism in Shewanella piezotolerans WP3

Class: Lipid metabolism. Proteins placed by automatic annotation (unreviewed entries).

Member: acyl phosphate:glycerol-3-phosphate acyltransferase (EC 2.3.1.275). Genes: plsY (swp_1116, B8CJF2)
  an acyl phosphate + sn-glycerol 3-phosphate = a 1-acyl-sn-glycero-3-phosphate + phosphate [RHEA:34075]
